MapMan bin: Coenzyme metabolism > pyridoxalphosphate biosynthesis > salvage biosynthetic pathway
Species: Vaccinium macrocarpon
Database: MapMan bin assignment (PLAZA 5.0)
Identifier: 7.7.2
Parent bin: Coenzyme metabolism > pyridoxalphosphate biosynthesis
Child terms with annotated genes: Coenzyme metabolism > pyridoxalphosphate biosynthesis > salvage biosynthetic pathway > pyridoxal kinase (SNO1/SOS4) (1)

Coenzyme metabolism > pyridoxalphosphate biosynthesis > salvage biosynthetic pathway > pyridoxal kinase (SNO1/SOS4) (1):
- vmacro18057
